A KEGG organism pathway
Organism: Pteropus vampyrus (large flying fox) (Eukaryotes > Animals > Mammals > Chiroptera)
Projected from a reference pathway through KEGG orthologs, so not all of it need apply to this organism.

## Interactions and regulation (reference wiring, genes placed by orthology)
- PRL activates PRLR.
- PRLR activates JAK2.
- JAK2 activates SHC1 group (SHC1, SHC2, SHC3, SHC4).
- SHC1 group activates SRC and GRB2.
- SRC activates PIK3CD group (PIK3CD, PIK3CA, PIK3CB, PIK3R2, PIK3R1, 105297140 [PIK3R1_2_3]).
- PIK3CD group activates Phosphatidylinositol-3,4,5-trisphosphate.
- Phosphatidylinositol-3,4,5-trisphosphate activates AKT3/AKT1/105300159 [AKT].
- AKT3/AKT1/105300159 [AKT] inhibits FOXO3 by phosphorylation.
- FOXO3 induces expression of GALT.
- GRB2 activates SOS1/SOS2.
- SOS1/SOS2 activates HRAS/KRAS/NRAS.
- HRAS/KRAS/NRAS activates RAF1 and MAPK8/MAPK10/MAPK9.
- MAPK8/MAPK10/MAPK9 activates MAPK14/MAPK13/105308283 [P38].
- MAPK14/MAPK13/105308283 [P38] activates MAPK1/MAPK3.
- MAPK1/MAPK3 indirectly activates FOS.
- FOS induces expression of 105307128 [CCND1].
- RAF1 activates MAP2K1/MAP2K2 by phosphorylation.
- RAF1 activates PIK3CD group.
- RAF1 activates Phosphatidylinositol-3,4,5-trisphosphate.
- AKT3/AKT1/105300159 [AKT] inhibits GSK3B by phosphorylation.
- GSK3B inhibits 105307128 [CCND1] by phosphorylation.
- MAP2K1/MAP2K2 activates MAPK1/MAPK3 by phosphorylation.
- JAK2 activates STAT1 group (STAT1, STAT3, 105306335 [STAT5A], 105306336 [STAT5B]).
- STAT1 group induces expression of 105307128 [CCND1], CISH, TNFSF11, ELF5, CSN2, LHCGR, ESR1/ESR2, IRF1, TH, PRLR, SLC2A2, GCK and CCND2.
- CISH inhibits PRLR.
- SOCS1 group (SOCS1, SOCS2, SOCS3, SOCS4, SOCS5, SOCS6, SOCS7) inhibits JAK2 and STAT1 group.
- TNFSF11 activates TNFRSF11A.
- TNFRSF11A indirectly activates NFKB1/RELA.
- NFKB1/RELA induces expression of 105307128 [CCND1].
- CGA/105301757 [LHB] activates LHCGR.
- LHCGR indirectly activates 105309652 [CYP17A].

## Genes
- TH (105299526): tyrosine 3-monooxygenase [K00501; EC 1.14.16.2]
- 105309652: steroid 17-alpha-hydroxylase/17,20 lyase [K00512; EC 1.14.14.19, 1.14.14.32]
- PIK3CD (105307215): phosphatidylinositol 4,5-bisphosphate 3-kinase catalytic subunit delta isoform isoform X1 [K00922; EC 2.7.1.153]
- PIK3CA (105307575): phosphatidylinositol 4,5-bisphosphate 3-kinase catalytic subunit alpha isoform [K00922; EC 2.7.1.153]
- PIK3CB (105308956): phosphatidylinositol 4,5-bisphosphate 3-kinase catalytic subunit beta isoform isoform X2 [K00922; EC 2.7.1.153]
- GALT (111728729): galactose-1-phosphate uridylyltransferase [K00965; EC 2.7.7.12]
- NFKB1 (105293029): nuclear factor NF-kappa-B p105 subunit isoform X1 [K02580]
- PIK3R2 (105296605): phosphatidylinositol 3-kinase regulatory subunit beta [K02649]
- 105297140: phosphatidylinositol 3-kinase regulatory subunit gamma isoform X1 [K02649]
- PIK3R1 (105299371): phosphatidylinositol 3-kinase regulatory subunit alpha isoform X3 [K02649]
- HRAS (105305933): GTPase HRas isoform X1 [K02833]
- GSK3B (105301304): glycogen synthase kinase-3 beta isoform X1 [K03083; EC 2.7.11.26]
- SOS1 (105292949): son of sevenless homolog 1 isoform X1 [K03099]
- SOS2 (105309535): son of sevenless homolog 2 [K03099]
- LHCGR (105292901): lutropin-choriogonadotropic hormone receptor [K04248]
- GRB2 (105293353): growth factor receptor-bound protein 2 isoform X1 [K04364]
- RAF1 (105299021): RAF proto-oncogene serine/threonine-protein kinase isoform X1 [K04366; EC 2.7.11.1]
- MAP2K1 (105309827): dual specificity mitogen-activated protein kinase kinase 1 isoform X1 [K04368; EC 2.7.12.2]
- MAP2K2 (105306744): dual specificity mitogen-activated protein kinase kinase 2 [K04369; EC 2.7.12.2]
- MAPK1 (105289326): mitogen-activated protein kinase 1 isoform X2 [K04371; EC 2.7.11.24]
- MAPK3 (105304566): mitogen-activated protein kinase 3 isoform X1 [K04371; EC 2.7.11.24]
- FOS (105299213): proto-oncogene c-Fos [K04379]
- MAPK8 (105288933): mitogen-activated protein kinase 8 isoform X1 [K04440; EC 2.7.11.24]
- MAPK10 (105289628): mitogen-activated protein kinase 10 [K04440; EC 2.7.11.24]
- MAPK9 (105299978): mitogen-activated protein kinase 9 isoform X1 [K04440; EC 2.7.11.24]
- MAPK14 (105301035): mitogen-activated protein kinase 14 isoform X1 [K04441; EC 2.7.11.24]
- MAPK13 (105301036): mitogen-activated protein kinase 13 [K04441; EC 2.7.11.24]
- 105308283: mitogen-activated protein kinase 11 isoform X2 [K04441; EC 2.7.11.24]
- JAK2 (105303192): tyrosine-protein kinase JAK2 [K04447; EC 2.7.10.2]
- AKT3 (105298702): RAC-gamma serine/threonine-protein kinase isoform X1 [K04456; EC 2.7.11.1]
- 105300159: RAC-beta serine/threonine-protein kinase isoform X2 [K04456; EC 2.7.11.1]
- AKT1 (105303899): RAC-alpha serine/threonine-protein kinase [K04456; EC 2.7.11.1]
- 105307128: G1/S-specific cyclin-D1 [K04503]
- STAT3 (105306294): signal transducer and activator of transcription 3 isoform X1 [K04692]
- SOCS1 (105290926): suppressor of cytokine signaling 1 [K04694]
- SOCS2 (105293246): suppressor of cytokine signaling 2 [K04695]
- SOCS3 (105293447): suppressor of cytokine signaling 3 [K04696]
- SOCS4 (105309162): suppressor of cytokine signaling 4 [K04697]
- SOCS5 (105292917): suppressor of cytokine signaling 5 [K04698]
- SOCS6 (105296105): suppressor of cytokine signaling 6 [K04699]
- SOCS7 (105308378): suppressor of cytokine signaling 7 isoform X2 [K04699]
- CISH (105295182): LOW QUALITY PROTEIN: cytokine-inducible SH2-containing protein [K04701]
- RELA (105297999): transcription factor p65 [K04735]
- PRLR (105305879): prolactin receptor [K05081]
- TNFRSF11A (105292754): tumor necrosis factor receptor superfamily member 11A [K05147]
- PRL (105306493): prolactin [K05439]
- TNFSF11 (105298465): tumor necrosis factor ligand superfamily member 11 [K05473]
- SRC (105296513): proto-oncogene tyrosine-protein kinase Src [K05704; EC 2.7.10.2]
- SHC1 (105296379): SHC-transforming protein 1 isoform X3 [K06279]
- SLC2A2 (105305684): solute carrier family 2, facilitated glucose transporter member 2 isoform X1 [K07593]
- KRAS (105294059): GTPase KRas isoform X2 [K07827]
- NRAS (105296550): GTPase NRas isoform X1 [K07828]
- 105301757: lutropin subunit beta [K08521]
- CGA (105296996): glycoprotein hormones alpha chain isoform X2 [K08522]
- ESR1 (105293851): estrogen receptor [K08550]
- ESR2 (105308555): estrogen receptor beta isoform X2 [K08551]
- FOXO3 (105295250): forkhead box protein O3 [K09408]
- IRF1 (105293546): interferon regulatory factor 1 isoform X1 [K09444]
- CCND2 (105293261): G1/S-specific cyclin-D2 [K10151]
- STAT1 (105289309): signal transducer and activator of transcription 1-alpha/beta [K11220]
- 105306335: signal transducer and activator of transcription 5A-like [K11223]
- 105306336: signal transducer and activator of transcription 5B [K11224]
- GCK (105308746): glucokinase [K12407; EC 2.7.1.2]
- ELF5 (105289970): ETS-related transcription factor Elf-5 isoform X1 [K17101]
- CSN2 (105292471): beta-casein [K17107]
- SHC2 (105302278): SHC-transforming protein 2 [K17447]
- SHC3 (105300265): SHC-transforming protein 3 [K17448]
- SHC4 (105288811): SHC-transforming protein 4 [K17449]

The pathway described above: Prolactin signaling pathway - Pteropus vampyrus (large flying fox)
KEGG pathway pvp04917
Class: Organismal Systems > Endocrine system
